One subsystem of 67827.25 (emmamglass/ProbioticsAndWomensHealth), a genome-scale metabolic model of Citrobacter werkmanii: 13 reactions and 14 genes.
The model file names no subsystems; reactions are grouped by the subsystem or pathway that their identifiers have in BiGG, VMH, KEGG or MetaCyc, so a group may be only a fragment of its pathway.
Identifiers like dau:Daud_2046 are KEGG genes, often of other species, which seem to stand in for this genome's matching genes.

1. 5'-deoxy-5-fluorocytidine aminohydrolase, EC 3.5.4.5
   5'-Deoxy-5-fluorocytidine + H2O + H+ <=> Doxifluridine + NH3  (cytosol)
   Genes: dau:Daud_2046 or cfd:CFNIH1_22005

2. acetyl-CoA:acetylhydrazine N-acetyltransferase, EC 2.3.1.5
   Acetylhydrazine + Acetyl-CoA => Diacetylhydrazine + CoA  (cytosol)
   Genes: mavi:RC58_16695

3. acetyl-CoA: isoniazid N-acetyltransferase, EC 2.3.1.5
   Isoniazid + Acetyl-CoA => N-Acetylisoniazid + CoA  (cytosol)
   Genes: mavi:RC58_16695

4. 5'-deoxy-5-fluorouridine:phosphate deoxy-alpha-D-ribosyltransferase, EC 2.4.2.4
   5-FU + 5-Deoxyribose-1-phosphate => Phosphate + Doxifluridine  (cytosol)
   Genes: cie:AN232_00280

5. 5-fluorodeoxyuridine:phosphate deoxy-alpha-D-ribosyltransferase, EC 2.4.2.4
   deoxyribose-1-phosphate + 5-FU => Floxuridine + Phosphate  (cytosol)
   Genes: cie:AN232_00280

6. ATP:5-fluorodeoxyuridine 5'-phosphotransferase, EC 2.7.1.21
   Floxuridine + ATP <=> 5-Fluorodeoxyuridine monophosphate + ADP + H+  (cytosol)
   Genes: cfd:CFNIH1_19380

7. 5-fluorouridine:phosphate alpha-D-ribosyltransferase, EC 2.4.2.3
   Ribose 1-phosphate + 5-FU => 5-Fluorouridine + Phosphate  (cytosol)
   Genes: cfq:C2U38_25440 or cfd:CFNIH1_03960

8. ATP:5-fluorouridine 5'-phosphotransferase, EC 2.7.1.48
   ATP + 5-Fluorouridine <=> 5-Fluorouridine monophosphate + ADP + H+  (cytosol)
   Genes: ial:IALB_0134 or cfd:CFNIH1_21570

9. 6-Methylthiopurine 5'-Monophosphate Ribonucleotide:Diphosphate Phospho-D-Ribosyltransferase, EC 2.4.2.8
   6-Methylmercaptopurine + PRPP <=> 6-Methylthioinosine-5'-monophosphate + PPi + H+  (cytosol)
   Genes: cbra:A6J81_12745

10. 6-Thioinosine 5'-Monophosphate:Diphosphate Phospho-D-Ribosyltransferase, EC 2.4.2.8
   Mercaptopurine + PRPP <=> 6-Thioinosine 5'-monophosphate + PPi + H+  (cytosol)
   Genes: cbra:A6J81_12745

11. 6-thioinosine 5'-monophosphate:NAD+ oxidoreductase, EC 1.1.1.205
   H2O + NAD + 6-Thioinosine 5'-monophosphate <=> 6-Thioxanthine 5'-monophosphate + NADH + H+  (cytosol)
   Genes: ses:SARI_00365 or cag:Cagg_3391

12. 6-Thioxanthine 5'-Monophosphate:L-Glutamine Amido-Ligase (Amp-Forming), EC 6.3.5.2
   6-Thioxanthine 5'-monophosphate + H2O + ATP + L-Glutamine <=> 6-Thioguanosine monophosphate + PPi + AMP + L-Glutamate + 3 H+  (cytosol)
   Genes: cfd:CFNIH1_23900 or cfd:CFNIH1_23540

13. 6-Thioguanosine Monophosphate:Diphosphate Phospho-D-Ribosyltransferase, EC 2.4.2.8
   Thioguanine + PRPP <=> PPi + H+ + 6-Thioguanosine monophosphate  (cytosol)
   Genes: cbra:A6J81_12745

Genes: dau:Daud_2046, cfd:CFNIH1_22005, mavi:RC58_16695, cfd:CFNIH1_19380, cfd:CFNIH1_23900, cfd:CFNIH1_23540, cie:AN232_00280, cfq:C2U38_25440, cfd:CFNIH1_03960, cbra:A6J81_12745, ses:SARI_00365, cag:Cagg_3391, ial:IALB_0134, cfd:CFNIH1_21570

Subsystem: Drug metabolism - other enzymes